L-homocysteine biosynthesis in Actinopolyspora alba

Class: Amino-acid biosynthesis. Proteins placed by automatic annotation (unreviewed entries).

Sub-pathway: L-homocysteine from S-adenosyl-L-homocysteine
Step 1 of 1: adenosylhomocysteinase (EC 3.13.2.1). Genes: ahcY (SAMN04487819_112152, A0A1I2A678)
  S-adenosyl-L-homocysteine + H2O = L-homocysteine + adenosine [RHEA:21708]
